DNA replication in Ureibacillus terrenus

Class: Genetic information processing. Proteins placed by automatic annotation (unreviewed entries).

Member: ribonucleoside-diphosphate reductase (EC 1.17.4.1). Genes: FKZ59_13380 (A0A540UWF7), FKZ59_13390 (A0A540UWJ8)
  a 2'-deoxyribonucleoside 5'-diphosphate + [thioredoxin]-disulfide + H2O = a ribonucleoside 5'-diphosphate + [thioredoxin]-dithiol [RHEA:23252]
